Pathway: Valine, leucine and isoleucine biosynthesis - Akkermansia massiliensis
KEGG pathway amak00290
Organism: Akkermansia massiliensis (Prokaryotes > Bacteria > Verrucomicrobiota > Akkermansia)
Projected from a reference pathway through KEGG orthologs, so not all of it need apply to this organism.
Class: Metabolism > Amino acid metabolism

## Valine/isoleucine biosynthesis, pyruvate => valine / 2-oxobutanoate => isoleucine (module M00019, complete in this genome)
1) Pyruvate => (S)-2-Acetolactate. (S)-2-Acetolactate + CO2 <=> 2 Pyruvate (R00226, EC 2.2.1.6). Catalysed by acetolactate synthase I/II/III large subunit: ilvB (J5W79_09650); acetolactate synthase I/III small subunit: ilvN (J5W79_05965).
2) (S)-2-Acetolactate <=> 3-Hydroxy-3-methyl-2-oxobutanoic acid (R05071, EC 1.1.1.86). Catalysed by ketol-acid reductoisomerase: ilvC (J5W79_04010).
3) 3-Hydroxy-3-methyl-2-oxobutanoic acid <=> (R)-2,3-Dihydroxy-3-methylbutanoate. (R)-2,3-Dihydroxy-3-methylbutanoate + NADP+ <=> 3-Hydroxy-3-methyl-2-oxobutanoic acid + NADPH + H+ (R04440, EC 1.1.1.86). Catalysed by ketol-acid reductoisomerase: ilvC.
  Alternative to steps 2-3: (S)-2-Acetolactate => (R)-2,3-Dihydroxy-3-methylbutanoate. (R)-2,3-Dihydroxy-3-methylbutanoate + NADP+ <=> (S)-2-Acetolactate + NADPH + H+ (R04439, EC 1.1.1.86). Catalysed by ketol-acid reductoisomerase: ilvC.
4) (R)-2,3-Dihydroxy-3-methylbutanoate => 3-Methyl-2-oxobutanoic acid. (R)-2,3-Dihydroxy-3-methylbutanoate <=> 3-Methyl-2-oxobutanoic acid + H2O (R04441, EC 4.2.1.9). Catalysed by dihydroxy-acid dehydratase: ilvD (J5W79_04220).
5) 3-Methyl-2-oxobutanoic acid => L-Valine. L-Valine + 2-Oxoglutarate <=> 3-Methyl-2-oxobutanoic acid + L-Glutamate (R01214, EC 2.6.1.42). Catalysed by branched-chain amino acid aminotransferase: ilvE (J5W79_06445).
6) New starting compound: 2-Oxobutanoate => (S)-2-Aceto-2-hydroxybutanoate. Pyruvate + 2-Oxobutanoate <=> (S)-2-Aceto-2-hydroxybutanoate + CO2 (R08648, EC 2.2.1.6). Catalysed by acetolactate synthase I/II/III large subunit: ilvB; acetolactate synthase I/III small subunit: ilvN.
7) (S)-2-Aceto-2-hydroxybutanoate <=> (R)-3-Hydroxy-3-methyl-2-oxopentanoate (R05069, EC 1.1.1.86). Catalysed by ketol-acid reductoisomerase: ilvC.
8) (R)-3-Hydroxy-3-methyl-2-oxopentanoate <=> (R)-2,3-Dihydroxy-3-methylpentanoate. (R)-2,3-Dihydroxy-3-methylpentanoate + NADP+ <=> (R)-3-Hydroxy-3-methyl-2-oxopentanoate + NADPH + H+ (R05068, EC 1.1.1.86). Catalysed by ketol-acid reductoisomerase: ilvC.
9) (R)-2,3-Dihydroxy-3-methylpentanoate => (S)-3-Methyl-2-oxopentanoic acid. (R)-2,3-Dihydroxy-3-methylpentanoate <=> (S)-3-Methyl-2-oxopentanoic acid + H2O (R05070, EC 4.2.1.9). Catalysed by dihydroxy-acid dehydratase: ilvD.
10) (S)-3-Methyl-2-oxopentanoic acid => L-Isoleucine. L-Isoleucine + 2-Oxoglutarate <=> (S)-3-Methyl-2-oxopentanoic acid + L-Glutamate (R02199, EC 2.6.1.42). Catalysed by branched-chain amino acid aminotransferase: ilvE.

## Leucine biosynthesis, 2-oxoisovalerate => 2-oxoisocaproate (module M00432, complete in this genome)
1) 3-Methyl-2-oxobutanoic acid + Acetyl-CoA => alpha-Isopropylmalate. alpha-Isopropylmalate + CoA <=> Acetyl-CoA + 3-Methyl-2-oxobutanoic acid + H2O (R01213, EC 2.3.3.13). Catalysed by 2-isopropylmalate synthase: J5W79_00305, J5W79_00380, J5W79_10620.
2) alpha-Isopropylmalate <=> (2R,3S)-3-Isopropylmalate. alpha-Isopropylmalate <=> 2-Isopropylmaleate + H2O (R03968, EC 4.2.1.33). Catalysed by 3-isopropylmalate/(R)-2-methylmalate dehydratase large subunit: leuC (J5W79_06835); 3-isopropylmalate/(R)-2-methylmalate dehydratase small subunit: J5W79_06830. Then: (2R,3S)-3-Isopropylmalate <=> 2-Isopropylmaleate + H2O (R04001, EC 4.2.1.33). Catalysed by 3-isopropylmalate/(R)-2-methylmalate dehydratase large subunit: leuC; 3-isopropylmalate/(R)-2-methylmalate dehydratase small subunit: J5W79_06830.
3) (2R,3S)-3-Isopropylmalate => 4-Methyl-2-oxopentanoate. (2R,3S)-3-Isopropylmalate + NAD+ <=> (2S)-2-Isopropyl-3-oxosuccinate + NADH + H+ (R04426, EC 1.1.1.85). Catalysed by 3-isopropylmalate dehydrogenase: leuB (J5W79_06085). Then: 4-Methyl-2-oxopentanoate + CO2 <=> (2S)-2-Isopropyl-3-oxosuccinate (R01652). Non-enzymatic.

## Isoleucine biosynthesis, pyruvate => 2-oxobutanoate (module M00535, partly present)
1) Pyruvate => (R)-2-Methylmalate. Reaction R07399. No gene is listed for this step.
2) (R)-2-Methylmalate => 2-Methylmaleate. (R)-2-Methylmalate <=> 2-Methylmaleate + H2O (R03896, EC 4.2.1.35). Catalysed by 3-isopropylmalate/(R)-2-methylmalate dehydratase large subunit: leuC; 3-isopropylmalate/(R)-2-methylmalate dehydratase small subunit: J5W79_06830.
3) 2-Methylmaleate => D-erythro-3-Methylmalate. 2-Methylmaleate + H2O <=> D-erythro-3-Methylmalate (R03898, EC 4.2.1.35). Catalysed by 3-isopropylmalate/(R)-2-methylmalate dehydratase large subunit: leuC; 3-isopropylmalate/(R)-2-methylmalate dehydratase small subunit: J5W79_06830.
4) D-erythro-3-Methylmalate => 2-Oxobutanoate. 2-Oxobutanoate + CO2 + NADH + H+ <=> D-erythro-3-Methylmalate + NAD+ (R00994, EC 1.1.1.85). Catalysed by 3-isopropylmalate dehydrogenase: leuB.

## Further reactions
  L-Threonine => 2-Oxobutanoate. L-Threonine <=> 2-Oxobutanoate + Ammonia (R00996, EC 4.3.1.19). Catalysed by threonine dehydratase: J5W79_07295.
  3-Methyl-2-oxobutanoic acid <=> L-Valine. L-Valine + Pyruvate <=> 3-Methyl-2-oxobutanoic acid + L-Alanine (R01215, EC 2.6.1.66). Catalysed by valine--pyruvate aminotransferase: J5W79_08600.
  L-Leucine <=> 4-Methyl-2-oxopentanoate. L-Leucine + 2-Oxoglutarate <=> 4-Methyl-2-oxopentanoate + L-Glutamate (R01090, EC 2.6.1.42). Catalysed by branched-chain amino acid aminotransferase: ilvE.

## Modules complete in this genome
  Valine/isoleucine biosynthesis, pyruvate => valine / 2-oxobutanoate => isoleucine (M00019)
  Isoleucine biosynthesis, threonine => 2-oxobutanoate => isoleucine (M00570)
  Leucine biosynthesis, 2-oxoisovalerate => 2-oxoisocaproate (M00432)
